Organism: Selaginella moellendorffii
Source: MapMan bin assignment (PLAZA 5.0)

Genes assigned to this bin (14):
SMO114G0017, SMO114G0020, SMO114G0031, SMO114G0034, SMO114G0100, SMO114G0102, SMO114G0111, SMO137G0279, SMO145G0176, SMO228G0087, SMO254G0013, SMO306G0046, SMO343G0116, SMO356G0505

MapMan bin: RNA biosynthesis > transcriptional regulation > NIN-like  transcription factor superfamily > transcription factor (RKD)
Identifier: 15.5.6.1
Parent bin: RNA biosynthesis > transcriptional regulation > NIN-like  transcription factor superfamily
